Glycerol degradation via glycerol kinase pathway in Zoogloea oleivorans

Class: Polyol metabolism. Proteins placed by automatic annotation (unreviewed entries).

Sub-pathway: sn-glycerol 3-phosphate from glycerol
Step 1 of 1: glycerol kinase (EC 2.7.1.30). Genes: glpK (ETQ85_09965, A0A6C2CZC0)
  glycerol + ATP = sn-glycerol 3-phosphate + ADP + H(+) [RHEA:21644]
